Organism: Lachancea dasiensis. Proteins placed by automatic annotation (unreviewed entries).

Sub-pathway: (S)-lactate from pyruvate
Step 1 of 1: L-lactate dehydrogenase (EC 1.1.1.27). Genes: LADA_0B11606G (A0A1G4IWA2)
  (S)-lactate + NAD(+) = pyruvate + NADH + H(+) [RHEA:23444]

Pathway: pyruvate fermentation to lactate (fermentation) in Lachancea dasiensis.
